A KEGG organism pathway
Organism: Leucoraja erinaceus (little skate) (Eukaryotes > Animals > other Vertebrates > Cartilaginous fishes)
Projected from a reference pathway through KEGG orthologs, so not all of it need apply to this organism.

[Reaction sequence 1]
1. (25S)-3alpha,7alpha,12alpha-Trihydroxy-5beta-cholestan-26-oyl-CoA => (24E)-3alpha,7alpha,12alpha-Trihydroxy-5beta-cholest-24-enoyl-CoA. (25S)-3alpha,7alpha,12alpha-Trihydroxy-5beta-cholestan-26-oyl-CoA + Acceptor <=> (24E)-3alpha,7alpha,12alpha-Trihydroxy-5beta-cholest-24-enoyl-CoA + Reduced acceptor (R08735, EC 1.17.99.3). Catalysed by 3alpha,7alpha,12alpha-trihydroxy-5beta-cholestanoyl-CoA 24-hydroxylase: 129704474.
2. (24E)-3alpha,7alpha,12alpha-Trihydroxy-5beta-cholest-24-enoyl-CoA => (24R,25R)-3alpha,7alpha,12alpha,24-Tetrahydroxy-5beta-cholestanoyl-CoA. (24R,25R)-3alpha,7alpha,12alpha,24-Tetrahydroxy-5beta-cholestanoyl-CoA <=> (24E)-3alpha,7alpha,12alpha-Trihydroxy-5beta-cholest-24-enoyl-CoA + H2O (R04813, EC 4.2.1.107). Catalysed by (3R)-3-hydroxyacyl-CoA dehydrogenase / 3a,7a,12a-trihydroxy-5b-cholest-24-enoyl-CoA hydratase / enoyl-CoA hydratase 2: hsd17b4 (129695811).
3. (24R,25R)-3alpha,7alpha,12alpha,24-Tetrahydroxy-5beta-cholestanoyl-CoA => 3alpha,7alpha,12alpha-Trihydroxy-5beta-24-oxocholestanoyl-CoA. (24R,25R)-3alpha,7alpha,12alpha,24-Tetrahydroxy-5beta-cholestanoyl-CoA + NAD+ <=> 3alpha,7alpha,12alpha-Trihydroxy-5beta-24-oxocholestanoyl-CoA + NADH + H+ (R04812, EC 1.1.1.-). Catalysed by (3R)-3-hydroxyacyl-CoA dehydrogenase / 3a,7a,12a-trihydroxy-5b-cholest-24-enoyl-CoA hydratase / enoyl-CoA hydratase 2: hsd17b4.
4. 3alpha,7alpha,12alpha-Trihydroxy-5beta-24-oxocholestanoyl-CoA => Choloyl-CoA. Propanoyl-CoA + Choloyl-CoA <=> CoA + 3alpha,7alpha,12alpha-Trihydroxy-5beta-24-oxocholestanoyl-CoA (R03719, EC 2.3.1.176). Catalysed by sterol carrier protein 2: scp2a (129700988).
5. New starting compound: (25S)-3alpha,7alpha-Dihydroxy-5beta-cholestanoyl-CoA => (24E)-3alpha,7alpha-Dihydroxy-5beta-cholest-24-enoyl-CoA. (25S)-3alpha,7alpha-Dihydroxy-5beta-cholestanoyl-CoA + Acceptor <=> (24E)-3alpha,7alpha-Dihydroxy-5beta-cholest-24-enoyl-CoA + Reduced acceptor (R08740, EC 1.17.99.3). Catalysed by 3alpha,7alpha,12alpha-trihydroxy-5beta-cholestanoyl-CoA 24-hydroxylase: 129704474.
6. (24E)-3alpha,7alpha-Dihydroxy-5beta-cholest-24-enoyl-CoA => (24R,25R)-3alpha,7alpha,24-Trihydroxy-5beta-cholestanoyl-CoA. (24E)-3alpha,7alpha-Dihydroxy-5beta-cholest-24-enoyl-CoA + H2O <=> (24R,25R)-3alpha,7alpha,24-Trihydroxy-5beta-cholestanoyl-CoA (R04809, EC 4.2.1.107). Catalysed by (3R)-3-hydroxyacyl-CoA dehydrogenase / 3a,7a,12a-trihydroxy-5b-cholest-24-enoyl-CoA hydratase / enoyl-CoA hydratase 2: hsd17b4.
7. (24R,25R)-3alpha,7alpha,24-Trihydroxy-5beta-cholestanoyl-CoA => 3alpha,7alpha-Dihydroxy-5beta-24-oxocholestanoyl-CoA. (24R,25R)-3alpha,7alpha,24-Trihydroxy-5beta-cholestanoyl-CoA + NAD+ <=> 3alpha,7alpha-Dihydroxy-5beta-24-oxocholestanoyl-CoA + NADH + H+ (R04810, EC 1.1.1.-). Catalysed by (3R)-3-hydroxyacyl-CoA dehydrogenase / 3a,7a,12a-trihydroxy-5b-cholest-24-enoyl-CoA hydratase / enoyl-CoA hydratase 2: hsd17b4.
8. 3alpha,7alpha-Dihydroxy-5beta-24-oxocholestanoyl-CoA => Chenodeoxycholoyl-CoA. Propanoyl-CoA + Chenodeoxycholoyl-CoA <=> CoA + 3alpha,7alpha-Dihydroxy-5beta-24-oxocholestanoyl-CoA (R04811, EC 2.3.1.176). Catalysed by sterol carrier protein 2: scp2a.

[Reaction sequence 2 (genes listed for only part of it)]
1. Cholesterol => 7alpha-Hydroxycholesterol. Cholesterol + Oxygen + [Reduced NADPH---hemoprotein reductase] <=> 7alpha-Hydroxycholesterol + [Oxidized NADPH---hemoprotein reductase] + H2O (R01463, EC 1.14.14.23). Catalysed by cholesterol 7alpha-monooxygenase: 129696273.
2. 7alpha-Hydroxycholesterol => 7alpha-Hydroxycholest-4-en-3-one. 7alpha-Hydroxycholesterol + NAD+ <=> 7alpha-Hydroxycholest-4-en-3-one + NADH + H+ (R04263, EC 1.1.1.181). Catalysed by cholest-5-ene-3beta,7alpha-diol 3beta-dehydrogenase: 129715960.
3. 7alpha-Hydroxycholest-4-en-3-one => 4-Cholesten-7alpha,12alpha-diol-3-one. 7alpha-Hydroxycholest-4-en-3-one + [Reduced NADPH---hemoprotein reductase] + Oxygen <=> 4-Cholesten-7alpha,12alpha-diol-3-one + [Oxidized NADPH---hemoprotein reductase] + H2O (R04826, EC 1.14.14.139). Catalysed by sterol 12-alpha-hydroxylase: 129714125.
4. 4-Cholesten-7alpha,12alpha-diol-3-one => 7alpha,12alpha-Dihydroxy-5beta-cholestan-3-one. 7alpha,12alpha-Dihydroxy-5beta-cholestan-3-one + NADP+ <=> 4-Cholesten-7alpha,12alpha-diol-3-one + NADPH + H+ (R04823, EC 1.3.1.3). Catalysed by 3-oxo-5-beta-steroid 4-dehydrogenase: 129706257, 129706259.
5. 7alpha,12alpha-Dihydroxy-5beta-cholestan-3-one => 3alpha,7alpha,12alpha-Trihydroxy-5beta-cholestane. Reaction R04824 or R04825. No gene is listed for this step.
6. 3alpha,7alpha,12alpha-Trihydroxy-5beta-cholestane => 3alpha,7alpha,12alpha,26-Tetrahydroxy-5beta-cholestane. 3alpha,7alpha,12alpha-Trihydroxy-5beta-cholestane + Oxygen + 2 H+ + 2 Reduced adrenal ferredoxin <=> 3alpha,7alpha,12alpha,26-Tetrahydroxy-5beta-cholestane + H2O + 2 Oxidized adrenal ferredoxin (R04807, EC 1.14.15.15). Catalysed by cholestanetriol 26-monooxygenase: 129693908.
7. 3alpha,7alpha,12alpha,26-Tetrahydroxy-5beta-cholestane <=> 3alpha,7alpha,12alpha-Trihydroxy-5beta-cholestan-26-al (R08759, EC 1.14.15.15). Catalysed by cholestanetriol 26-monooxygenase: 129693908.
8. 3alpha,7alpha,12alpha-Trihydroxy-5beta-cholestan-26-al => 3alpha,7alpha,12alpha-Trihydroxy-5beta-cholestanoate. 3alpha,7alpha,12alpha-Trihydroxy-5beta-cholestan-26-al + Oxygen + 2 H+ + 2 Reduced adrenal ferredoxin <=> 3alpha,7alpha,12alpha-Trihydroxy-5beta-cholestanoate + H2O + 2 Oxidized adrenal ferredoxin (R08761, EC 1.14.15.15). Catalysed by cholestanetriol 26-monooxygenase: 129693908.
9. 3alpha,7alpha,12alpha-Trihydroxy-5beta-cholestanoate => (25R)-3alpha,7alpha,12alpha-Trihydroxy-5beta-cholestan-26-oyl-CoA. Reaction R08733. No gene is listed for this step.
10. (25R)-3alpha,7alpha,12alpha-Trihydroxy-5beta-cholestan-26-oyl-CoA <=> (25S)-3alpha,7alpha,12alpha-Trihydroxy-5beta-cholestan-26-oyl-CoA (R08734, EC 5.1.99.4). Catalysed by alpha-methylacyl-CoA racemase: amacr (129694807).
11. (25S)-3alpha,7alpha,12alpha-Trihydroxy-5beta-cholestan-26-oyl-CoA => (24E)-3alpha,7alpha,12alpha-Trihydroxy-5beta-cholest-24-enoyl-CoA. Reaction R08735 (129704474), as in step 1 of reaction sequence 1.
12. (24E)-3alpha,7alpha,12alpha-Trihydroxy-5beta-cholest-24-enoyl-CoA => (24R,25R)-3alpha,7alpha,12alpha,24-Tetrahydroxy-5beta-cholestanoyl-CoA. Reaction R04813 (hsd17b4), as in step 2 of reaction sequence 1.
13. (24R,25R)-3alpha,7alpha,12alpha,24-Tetrahydroxy-5beta-cholestanoyl-CoA => 3alpha,7alpha,12alpha-Trihydroxy-5beta-24-oxocholestanoyl-CoA. Reaction R04812 (hsd17b4), as in step 3 of reaction sequence 1.
14. 3alpha,7alpha,12alpha-Trihydroxy-5beta-24-oxocholestanoyl-CoA => Choloyl-CoA. Reaction R03719 (scp2a), as in step 4 of reaction sequence 1.
15. Choloyl-CoA => Cholic acid. Reaction R07296. No gene is listed for this step.
16. From the product of step 2: 7alpha-Hydroxycholest-4-en-3-one => 7alpha-Hydroxy-5beta-cholestan-3-one. 7alpha-Hydroxy-5beta-cholestan-3-one + NADP+ <=> 7alpha-Hydroxycholest-4-en-3-one + NADPH + H+ (R04817, EC 1.3.1.3). Catalysed by 3-oxo-5-beta-steroid 4-dehydrogenase: 129706257, 129706259.
17. 7alpha-Hydroxy-5beta-cholestan-3-one => 3alpha,7alpha-Dihydroxy-5beta-cholestane. Reaction R04818 or R04819. No gene is listed for this step.
18. 3alpha,7alpha-Dihydroxy-5beta-cholestane => 3alpha,7alpha,26-Trihydroxy-5beta-cholestane. 3alpha,7alpha-Dihydroxy-5beta-cholestane + Oxygen + 2 H+ + 2 Reduced adrenal ferredoxin <=> 3alpha,7alpha,26-Trihydroxy-5beta-cholestane + H2O + 2 Oxidized adrenal ferredoxin (R04806, EC 1.14.15.15). Catalysed by cholestanetriol 26-monooxygenase: 129693908.
19. 3alpha,7alpha,26-Trihydroxy-5beta-cholestane <=> 3alpha,7alpha-Dihydroxy-5beta-cholestan-26-al (R08758, EC 1.14.15.15). Catalysed by cholestanetriol 26-monooxygenase: 129693908.
20. 3alpha,7alpha-Dihydroxy-5beta-cholestan-26-al => 3alpha,7alpha-Dihydroxy-5beta-cholestanate. 3alpha,7alpha-Dihydroxy-5beta-cholestan-26-al + Oxygen + 2 H+ + 2 Reduced adrenal ferredoxin <=> 3alpha,7alpha-Dihydroxy-5beta-cholestanate + H2O + 2 Oxidized adrenal ferredoxin (R08760, EC 1.14.15.15). Catalysed by cholestanetriol 26-monooxygenase: 129693908.
21. 3alpha,7alpha-Dihydroxy-5beta-cholestanate => (25R)-3alpha,7alpha-Dihydroxy-5beta-cholestanoyl-CoA. Reaction R08738. No gene is listed for this step.
22. (25R)-3alpha,7alpha-Dihydroxy-5beta-cholestanoyl-CoA <=> (25S)-3alpha,7alpha-Dihydroxy-5beta-cholestanoyl-CoA (R08739, EC 5.1.99.4). Catalysed by alpha-methylacyl-CoA racemase: amacr.
23. (25S)-3alpha,7alpha-Dihydroxy-5beta-cholestanoyl-CoA => (24E)-3alpha,7alpha-Dihydroxy-5beta-cholest-24-enoyl-CoA. Reaction R08740 (129704474), as in step 5 of reaction sequence 1.
24. (24E)-3alpha,7alpha-Dihydroxy-5beta-cholest-24-enoyl-CoA => (24R,25R)-3alpha,7alpha,24-Trihydroxy-5beta-cholestanoyl-CoA. Reaction R04809 (hsd17b4), as in step 6 of reaction sequence 1.
25. (24R,25R)-3alpha,7alpha,24-Trihydroxy-5beta-cholestanoyl-CoA => 3alpha,7alpha-Dihydroxy-5beta-24-oxocholestanoyl-CoA. Reaction R04810 (hsd17b4), as in step 7 of reaction sequence 1.
26. 3alpha,7alpha-Dihydroxy-5beta-24-oxocholestanoyl-CoA => Chenodeoxycholoyl-CoA. Reaction R04811 (scp2a), as in step 8 of reaction sequence 1.
27. Chenodeoxycholoyl-CoA => Chenodeoxycholate. Reaction R03974. No gene is listed for this step.

[Further reactions]
  Cerebrosterol => (24S)-Cholest-5-ene-3beta,7alpha,24-triol. Cerebrosterol + [Reduced NADPH---hemoprotein reductase] + Oxygen <=> (24S)-Cholest-5-ene-3beta,7alpha,24-triol + [Oxidized NADPH---hemoprotein reductase] + H2O (R07208, EC 1.14.14.26). Catalysed by 24-hydroxycholesterol 7alpha-hydroxylase: cyp39a1 (129697229).
  (24S)-Cholest-5-ene-3beta,7alpha,24-triol => 7alpha,24-Dihydroxy-4-cholesten-3-one. (24S)-Cholest-5-ene-3beta,7alpha,24-triol + NAD+ <=> 7alpha,24-Dihydroxy-4-cholesten-3-one + NADH + H+ (R08721, EC 1.1.1.181). Catalysed by cholest-5-ene-3beta,7alpha-diol 3beta-dehydrogenase: 129715960.
  Cholesterol => 25-Hydroxycholesterol. Cholesterol + Reduced acceptor + Oxygen <=> 25-Hydroxycholesterol + Acceptor + H2O (R07218, EC 1.14.99.38). Catalysed by cholesterol 25-hydroxylase: ch25hl2 (129694697), ch25hl1.1 (129713531), ch25h (129704278).
  25-Hydroxycholesterol => Cholest-5-ene-3beta,7alpha,25-triol. 25-Hydroxycholesterol + [Reduced NADPH---hemoprotein reductase] + Oxygen <=> Cholest-5-ene-3beta,7alpha,25-triol + [Oxidized NADPH---hemoprotein reductase] + H2O (R07209, EC 1.14.14.29). Catalysed by 25/26-hydroxycholesterol 7alpha-hydroxylase: cyp7b1 (129696256).
  Cholest-5-ene-3beta,7alpha,25-triol => 7alpha,25-Dihydroxy-4-cholesten-3-one. Cholest-5-ene-3beta,7alpha,25-triol + NAD+ <=> 7alpha,25-Dihydroxy-4-cholesten-3-one + NADH + H+ (R08723, EC 1.1.1.181). Catalysed by cholest-5-ene-3beta,7alpha-diol 3beta-dehydrogenase: 129715960.
  Cholesterol => Cholest-5-ene-3beta,26-diol. Cholesterol + Oxygen + 2 H+ + 2 Reduced adrenal ferredoxin <=> Cholest-5-ene-3beta,26-diol + H2O + 2 Oxidized adrenal ferredoxin (R08505, EC 1.14.15.15). Catalysed by cholestanetriol 26-monooxygenase: 129693908.
  Cholest-5-ene-3beta,26-diol => 7alpha,27-Dihydroxycholesterol. Cholest-5-ene-3beta,26-diol + [Reduced NADPH---hemoprotein reductase] + Oxygen <=> 7alpha,27-Dihydroxycholesterol + [Oxidized NADPH---hemoprotein reductase] + H2O (R07372, EC 1.14.14.23, 1.14.14.29). Catalysed by cholesterol 7alpha-monooxygenase: 129696273; 25/26-hydroxycholesterol 7alpha-hydroxylase: cyp7b1.
  7alpha,27-Dihydroxycholesterol => 7alpha,26-Dihydroxy-4-cholesten-3-one. 7alpha,27-Dihydroxycholesterol + NAD+ <=> 7alpha,26-Dihydroxy-4-cholesten-3-one + NADH + H+ (R08724, EC 1.1.1.181). Catalysed by cholest-5-ene-3beta,7alpha-diol 3beta-dehydrogenase: 129715960.
  3beta-Hydroxy-5-cholestenoate => 3beta,7alpha-Dihydroxy-5-cholestenoate. 3beta-Hydroxy-5-cholestenoate + Oxygen + NADPH + H+ <=> 3beta,7alpha-Dihydroxy-5-cholestenoate + NADP+ + H2O (R08727, EC 1.14.14.29). Catalysed by 25/26-hydroxycholesterol 7alpha-hydroxylase: cyp7b1.
  3beta,7alpha-Dihydroxy-5-cholestenoate => 7alpha-Hydroxy-3-oxo-4-cholestenoate. 3beta,7alpha-Dihydroxy-5-cholestenoate + NAD+ <=> 7alpha-Hydroxy-3-oxo-4-cholestenoate + NADH + H+ (R08728, EC 1.1.1.181). Catalysed by cholest-5-ene-3beta,7alpha-diol 3beta-dehydrogenase: 129715960.
  3alpha,7alpha-Dihydroxy-5beta-cholestane => 3alpha,7alpha,12alpha-Trihydroxy-5beta-cholestane. 3alpha,7alpha-Dihydroxy-5beta-cholestane + [Reduced NADPH---hemoprotein reductase] + Oxygen <=> 3alpha,7alpha,12alpha-Trihydroxy-5beta-cholestane + [Oxidized NADPH---hemoprotein reductase] + H2O (R07204, EC 1.14.14.139). Catalysed by sterol 12-alpha-hydroxylase: 129714125.

[Compounds on the reference map, across all species]
Glycine; Cholesterol; Taurine; Cholic acid; 3alpha,7alpha,12alpha-Trihydroxy-5beta-cholestan-26-al; Choloyl-CoA; Glycocholate; Chenodeoxycholate; 7alpha-Hydroxycholesterol; 3alpha,7alpha-Dihydroxy-5beta-cholestanate; 3alpha,7alpha,12alpha-Trihydroxy-5beta-cholestanoate; Taurocholate; Chenodeoxycholoyl-CoA; 3alpha,7alpha,26-Trihydroxy-5beta-cholestane; 3alpha,7alpha-Dihydroxy-5beta-cholestan-26-al; 3alpha,7alpha,12alpha,26-Tetrahydroxy-5beta-cholestane; (24E)-3alpha,7alpha-Dihydroxy-5beta-cholest-24-enoyl-CoA; (24R,25R)-3alpha,7alpha,24-Trihydroxy-5beta-cholestanoyl-CoA; 3alpha,7alpha-Dihydroxy-5beta-24-oxocholestanoyl-CoA; 7alpha-Hydroxy-5beta-cholestan-3-one; 3alpha,7alpha-Dihydroxy-5beta-cholestane; 7alpha,12alpha-Dihydroxy-5beta-cholestan-3-one; 3alpha,7alpha,12alpha-Trihydroxy-5beta-cholestane; 7alpha-Hydroxycholest-4-en-3-one; (24E)-3alpha,7alpha,12alpha-Trihydroxy-5beta-cholest-24-enoyl-CoA; Taurochenodeoxycholate; Glycochenodeoxycholate; 3alpha,7alpha,12alpha-Trihydroxy-5beta-24-oxocholestanoyl-CoA; 5beta-Cyprinolsulfate; 7alpha,27-Dihydroxycholesterol; Cerebrosterol; (24S)-Cholest-5-ene-3beta,7alpha,24-triol; 25-Hydroxycholesterol; Cholest-5-ene-3beta,7alpha,25-triol; Cholest-5-ene-3beta,26-diol; (25R)-3alpha,7alpha,12alpha-Trihydroxy-5beta-cholestan-26-oyl-CoA; (24R,25R)-3alpha,7alpha,12alpha,24-Tetrahydroxy-5beta-cholestanoyl-CoA; 7alpha,24-Dihydroxy-4-cholesten-3-one; 7alpha,25-Dihydroxy-4-cholesten-3-one; 3beta-Hydroxy-5-cholestenoate; 3beta,7alpha-Dihydroxy-5-cholestenoate; 7alpha,26-Dihydroxy-4-cholesten-3-one; 7alpha-Hydroxy-3-oxo-4-cholestenoate; 4-Cholesten-7alpha,12alpha-diol-3-one; (25S)-3alpha,7alpha,12alpha-Trihydroxy-5beta-cholestan-26-oyl-CoA; (25R)-3alpha,7alpha-Dihydroxy-5beta-cholestanoyl-CoA; (25S)-3alpha,7alpha-Dihydroxy-5beta-cholestanoyl-CoA

The pathway described above: Primary bile acid biosynthesis - Leucoraja erinaceus (little skate)
KEGG pathway leri00120
Class: Metabolism > Lipid metabolism

Bile acids are steroid carboxylic acids derived from cholesterol in vertebrates. The primary bile acids, cholic acid and chenodeoxycholic acid, are synthesized in the liver and conjugated with taurine or glycine before secretion via bile into the intestine. The conversion from cholesterol to cholic and chenodeoxycholic acids involves four steps: 1) the initiation of synthesis by 7alpha-hydroxylation of sterol precursors, 2) further modifications to the ring structures, 3) side-chain oxidation and shortening (cleavage) by three carbons, and 4) conjugation of the bile acid with taurine or glycine.

[Modules complete in this genome]
  beta-Oxidation, peroxisome, tri/dihydroxycholestanoyl-CoA => choloyl/chenodeoxycholoyl-CoA (M00862)

[Related pathways]
  Steroid biosynthesis
